A KEGG organism pathway
Organism: Cellvibrio sp. PSBB006 (Prokaryotes > Bacteria > other Gammaproteobacteria > Cellvibrio)
Derived from the reference map by orthology, which does not show that the pathway is active here.

Reaction sequence 1
(1) L-Glutamate => L-Glutamyl 5-phosphate. ATP + L-Glutamate <=> ADP + L-Glutamyl 5-phosphate (R00239, EC 2.7.2.11). Catalysed by glutamate 5-kinase: CBR65_09470.
(2) L-Glutamyl 5-phosphate => L-Glutamate 5-semialdehyde. L-Glutamate 5-semialdehyde + Orthophosphate + NADP+ <=> L-Glutamyl 5-phosphate + NADPH + H+ (R03313, EC 1.2.1.41). Catalysed by glutamate-5-semialdehyde dehydrogenase: CBR65_19000.
(3) L-Glutamate 5-semialdehyde <=> (S)-1-Pyrroline-5-carboxylate. L-Glutamate 5-semialdehyde <=> (S)-1-Pyrroline-5-carboxylate + H2O (R03314). Non-enzymatic.
(4) (S)-1-Pyrroline-5-carboxylate <=> L-Proline. L-Proline + NADP+ <=> (S)-1-Pyrroline-5-carboxylate + NADPH + H+ (R01251, EC 1.5.1.2). Catalysed by pyrroline-5-carboxylate reductase: CBR65_11555.

Reaction sequence 2 (genes listed for only part of it)
(1) L-Arginine => Agmatine. L-Arginine <=> Agmatine + CO2 (R00566, EC 4.1.1.19). Catalysed by arginine decarboxylase: CBR65_21825; arginine decarboxylase: CBR65_01375.
(2) Agmatine => Putrescine. Reaction R01157. No gene is listed for this step.
(3) New starting compound: S-Adenosyl-L-methionine => S-Adenosylmethioninamine. Reaction R00178. No gene is listed for this step.
(4) S-Adenosylmethioninamine + Putrescine => Spermidine. S-Adenosylmethioninamine + Putrescine <=> 5'-Methylthioadenosine + Spermidine (R01920, EC 2.5.1.16). Catalysed by spermidine synthase: CBR65_00865.

Further reactions
(S)-1-Pyrroline-5-carboxylate <=> L-Proline. L-Proline + NAD+ <=> (S)-1-Pyrroline-5-carboxylate + NADH + H+ (R01248, EC 1.5.1.2). Catalysed by pyrroline-5-carboxylate reductase: CBR65_11555.
4-Guanidinobutanamide => 4-Guanidinobutanoate. 4-Guanidinobutanamide + H2O <=> 4-Guanidinobutanoate + Ammonia (R03180, EC 3.5.1.4). Catalysed by amidase: CBR65_01560.
N-Carbamoylputrescine => Putrescine. N-Carbamoylputrescine + H2O <=> Putrescine + CO2 + Ammonia (R01152, EC 3.5.1.53). Catalysed by N-carbamoylputrescine amidase: CBR65_02000.
Agmatine => N1-[(S)-3-amino-3-carboxypropyl]agmatine. N1-[(S)-3-amino-3-carboxypropyl]agmatine + NADP+ + H2O <=> Agmatine + L-Aspartate 4-semialdehyde + NADPH + H+ (R13291, EC 1.5.1.55). Catalysed by carboxyaminopropylagmatine dehydrogenase: CBR65_01380.
N1-[(S)-3-amino-3-carboxypropyl]agmatine => N1-(3-Aminopropyl)agmatine. N1-[(S)-3-amino-3-carboxypropyl]agmatine <=> N1-(3-Aminopropyl)agmatine + CO2 (R13284, EC 4.1.1.127). Catalysed by carboxyaminopropylagmatine decarboxylase: CBR65_01385.
L-1-Pyrroline-3-hydroxy-5-carboxylate => Hydroxyproline. Hydroxyproline + NAD+ <=> L-1-Pyrroline-3-hydroxy-5-carboxylate + NADH + H+ (R03291, EC 1.5.1.2). Catalysed by pyrroline-5-carboxylate reductase: CBR65_11555.
L-1-Pyrroline-3-hydroxy-5-carboxylate => Hydroxyproline. Hydroxyproline + NADP+ <=> L-1-Pyrroline-3-hydroxy-5-carboxylate + NADPH + H+ (R03293, EC 1.5.1.2). Catalysed by pyrroline-5-carboxylate reductase: CBR65_11555.
L-erythro-4-Hydroxyglutamate => (4R)-4-Hydroxy-2-oxoglutarate. L-erythro-4-Hydroxyglutamate + 2-Oxoglutarate <=> (4R)-4-Hydroxy-2-oxoglutarate + L-Glutamate (R05052, EC 2.6.1.1). Catalysed by aspartate aminotransferase: CBR65_19115.
Peptide => L-Proline. Peptide + H2O <=> L-Proline + Peptide (R00135, EC 3.4.11.5). Catalysed by proline iminopeptidase: CBR65_10930.

Name of this pathway: Arginine and proline metabolism - Cellvibrio sp. PSBB006
KEGG pathway cell00330
Class: Metabolism > Amino acid metabolism

Modules complete in this genome
Proline biosynthesis, glutamate => proline (M00015)
